# Protein translocation > chloroplast > inner envelope TIC translocation system > TIC-20 complex

Organism: Dioscorea dumetorum
Source: MapMan bin assignment (PLAZA 5.0)

Protein translocation > chloroplast > inner envelope TIC translocation system > TIC-20 complex > component Tic20-I/IV (3):
DDU274G0470, DDU191G0008, DDU509G0167

Protein translocation > chloroplast > inner envelope TIC translocation system > TIC-20 complex > component Tic100 (2):
DDU496G0005, DDU556G0943

Protein translocation > chloroplast > inner envelope TIC translocation system > TIC-20 complex > component Tic56 (1):
- DDU550G0569

Identifier: 23.1.3.1
Parent bin: Protein translocation > chloroplast > inner envelope TIC translocation system
Child terms with annotated genes: Protein translocation > chloroplast > inner envelope TIC translocation system > TIC-20 complex > component Tic20-I/IV (3); Protein translocation > chloroplast > inner envelope TIC translocation system > TIC-20 complex > component Tic100 (2); Protein translocation > chloroplast > inner envelope TIC translocation system > TIC-20 complex > component Tic56 (1)
